One subsystem of AGORA2 Lactobacillus fermentum F 6, a genome-scale metabolic model of Lactobacillus fermentum F 6, version 2.01: 10 reactions and 9 genes.
Reactions are grouped by the subsystem they have in other AGORA2 strains.

reaction | equation | compartment | EC | gene rule | PMID
2 dehydropantoate formaldehyde lyase 3 methyl 2 oxobutanoate forming | 2-Dehydropantoate <=> 3-methyl-2-oxobutanoate + formaldehyde | cytoplasm | - | LBFF_RS00665 | -
acyl-carrier protein synthase | apoprotein + CoA => acyl carrier protein + H+ + adenosine 3,5-bismonophosphate(4-) | cytoplasm | 2.7.8.7 | LBFF_RS01170 | -
2-dehydropantoate 2-reductase | 2-Dehydropantoate + H+ + NADPH => NADP+ + (R)-Pantoate | cytoplasm | 1.1.1.169 | 767453.3.365.peg or 767453.3.770.peg | -
Pantothenate Kinase | ATP + (R)-Pantothenate => D-4-Phosphopantothenate + ADP + H+ | cytoplasm | 2.7.1.33 | 767453.3.1834_7.peg | -
Phosphopantothenate-Cysteine Ligase | D-4-Phosphopantothenate + ATP + L-cysteine => N-((R)-4-Phosphopantothenoyl)-L-cysteine + AMP + H+ + Diphosphate | cytoplasm | 6.3.2.-, 6.3.2.5 | LBFF_RS06845 | -
Phosphopantothenoylcysteine Decarboxylase | N-((R)-4-Phosphopantothenoyl)-L-cysteine + H+ => CO2 + Pantetheine 4-phosphate | cytoplasm | 4.1.1.36 | 767453.3.1375.peg | -
Phosphopantetheine Adenylyltransferase (Ec 2.7.7.3) | ATP + H+ + Pantetheine 4-phosphate => Dephospho-CoA + Diphosphate | cytoplasm | - | 767453.3.630_15.peg | -
Dephospho Coenzyme A Kinase | ATP + Dephospho-CoA => ADP + CoA + H+ | cytoplasm | 2.7.1.24 | 767453.3.1439_12.peg | -
ATP:Pantothenate 4-Phosphotransferase | ATP + pantetheine <=> ADP + H+ + Pantetheine 4-phosphate | cytoplasm | 2.7.1.33 | 767453.3.1834_7.peg | -
(R)-4-Phosphopantothenate:L-Cysteine Ligase Ec:6.3.2.5 | D-4-Phosphopantothenate + CTP + L-cysteine => N-((R)-4-Phosphopantothenoyl)-L-cysteine + CMP + H+ + Diphosphate | cytoplasm | 6.3.2.5 | 767453.3.1375.peg | -

Genes: LBFF_RS00665, LBFF_RS01170, 767453.3.1439_12.peg, 767453.3.365.peg, 767453.3.770.peg, 767453.3.1834_7.peg, 767453.3.1375.peg, LBFF_RS06845, 767453.3.630_15.peg

Subsystem: CoA synthesis